Purine nucleoside salvage in Nocardia transvalensis

Class: Purine metabolism. Proteins placed by automatic annotation (unreviewed entries).

Member: purine-nucleoside phosphorylase (EC 2.4.2.1). Genes: BJY24_003672 (A0A7W9UJK6)
  a purine 2'-deoxy-D-ribonucleoside + phosphate = a purine nucleobase + 2-deoxy-alpha-D-ribose 1-phosphate [RHEA:36431]
